Organism: Triticum aestivum
Source: MapMan bin assignment (PLAZA 5.0)

Triose-phosphate translocation (6):
- LOC542868 (triose phosphate/phosphate translocator TPT, chloroplastic)
- LOC123110489 (triose phosphate/phosphate translocator, chloroplastic)
- LOC123190134 (triose phosphate/phosphate translocator, chloroplastic)
- LOC123060852 (triose phosphate/phosphate translocator TPT, chloroplastic)
- LOC123180318 (triose phosphate/phosphate translocator, chloroplastic)
- LOC123069440 (triose phosphate/phosphate translocator TPT, chloroplastic)

Biosynthesis (57):
LOC100037524, LOC542958, LOC123087100, LOC123062806, LOC123134859, TraesCS2B03G1429900, LOC123144023, LOC123122544, LOC123171116, LOC123149544, LOC123057722, LOC123086738, LOC123111541, LOC123136523, LOC123063086, LOC543348, LOC123079991, LOC123165514, LOC123079870, LOC123079984, LOC123062809, LOC123071530, LOC123062712, LOC543405, LOC123062549,
LOC123180029, LOC123187500, LOC123182164, LOC542987, TraesCS1A03G0602500, LOC123180419, LOC123148234, LOC123071651, LOC123060138, LOC123076775, LOC123113033, LOC123095877, LOC123104746, LOC542869, LOC543056, LOC123091244, TraesCS5B03G0046200, TraesCS7B03G1131500, LOC542873, TraesCS3B03G1041200, LOC123172359, LOC123157039, LOC542872, LOC123191080, LOC123131798,
LOC123071379, LOC123071986, LOC123182160, LOC780596, LOC542867, LOC123079989, LOC123068613

Translocation (3):
- LOC123129128 (sucrose transport protein SUT4)
- LOC123140033 (sucrose transport protein SUT4)
- LOC123146291 (sucrose transport protein SUT4)

Degradation (184):
LOC100125737, LOC101290655, LOC101290686, LOC123041226, LOC123042286, LOC123043050, LOC123045389, LOC123045409, LOC123045487, LOC123046145, LOC123046325, LOC123046937, LOC123046941, LOC123047426, LOC123047427, LOC123050661, LOC123050951, LOC123051169, LOC123052082, LOC123053229, LOC123053334, LOC123054030, LOC123054180, LOC123054768, LOC123055230,
LOC123060383, LOC123061200, LOC123061949, LOC123062028, LOC123062886, LOC123063415, LOC123063609, LOC123063624, LOC123064602, LOC123068294, LOC123068920, LOC123069951, LOC123070644, LOC123070748, LOC123071743, LOC123072397, LOC123072754, LOC123073531, LOC123076790, LOC123077437, LOC123078300, LOC123079140, LOC123080073, LOC123080638, LOC123080930,
LOC123083644, LOC123085698, LOC123085854, LOC123086954, LOC123087505, LOC123088341, LOC123088581, LOC123088582, LOC123088584, LOC123088586, LOC123088587, LOC123088588, LOC123088589, LOC123091265, LOC123092190, LOC123092308, LOC123092442, LOC123094423, LOC123096249, LOC123097521, LOC123097644, LOC123098738, LOC123099062, LOC123099536, LOC123104309,
LOC123106016, LOC123108242, LOC123108245, LOC123108246, LOC123112568, LOC123114033, LOC123114034, LOC123114424, LOC123114428, LOC123114430, LOC123114433, LOC123115324, LOC123117517, LOC123122065, LOC123123944, LOC123123947, LOC123126272, LOC123127444, LOC123130167, LOC123131662, LOC123131664, LOC123131665, LOC123131846, LOC123131892, LOC123131974,
LOC123135451, LOC123135452, LOC123135453, LOC123135454, LOC123135785, LOC123135786, LOC123136016, LOC123137094, LOC123140133, LOC123140702, LOC123140740, LOC123140988, LOC123141748, LOC123143047, LOC123143048, LOC123143049, LOC123143050, LOC123143325, LOC123146364, LOC123147584, LOC123149843, LOC123150028, LOC123150152, LOC123150153, LOC123150278,
LOC123150305, LOC123150330, LOC123150438, LOC123151259, LOC123154034, LOC123154323, LOC123154657, LOC123156616, LOC123157097, LOC123160342, LOC123160910, LOC123164468, LOC123164539, LOC123164926, LOC123165201, LOC123165750, LOC123165873, LOC123166347, LOC123166433, LOC123166633, LOC123167316, LOC123169251, LOC123169450, LOC123169574, LOC123170292,
LOC123175936, LOC123175959, LOC123180734, LOC123182679, LOC123182756, LOC123186241, LOC123186591, LOC123186596, LOC123186854, LOC123187938, LOC123189141, LOC123189157, LOC123189236, LOC123189916, LOC123190070, LOC123190609, LOC123190614, LOC123191056, LOC542774, LOC542828, LOC542972, LOC543390, LOC543415, LOC543441, LOC606367,
LOC778385, LOC778386, LOC778400, LOC780575, LOC780687, TraesCS2B03G1488900, TraesCS4A03G1223600, TraesCS7A03G0019500, TraesCS7D03G0021400

Regulation of partitioning (6):
- LOC123039667 (6-phosphofructo-2-kinase/fructose-2,6-bisphosphatase)
- LOC123085586 (6-phosphofructo-2-kinase/fructose-2,6-bisphosphatase)
- LOC123092441 (6-phosphofructo-2-kinase/fructose-2,6-bisphosphatase)
- LOC123097764 (6-phosphofructo-2-kinase/fructose-2,6-bisphosphatase)
- LOC123113777 (6-phosphofructo-2-kinase/fructose-2,6-bisphosphatase)
- LOC123180628 (6-phosphofructo-2-kinase/fructose-2,6-bisphosphatase)

MapMan bin: Carbohydrate metabolism > sucrose metabolism
Identifier: 3.1
Parent bin: Carbohydrate metabolism
Child terms with annotated genes: Carbohydrate metabolism > sucrose metabolism > triose-phosphate translocation (6); Carbohydrate metabolism > sucrose metabolism > biosynthesis (57); Carbohydrate metabolism > sucrose metabolism > translocation (3); Carbohydrate metabolism > sucrose metabolism > degradation (184); Carbohydrate metabolism > sucrose metabolism > regulation of sucrose/starch partitioning (6)
